Teichoic acid biosynthesis - Allostella sp. ATCC 35155
KEGG pathway stel00552
Organism: Allostella sp. ATCC 35155 (Prokaryotes > Bacteria > Alphaproteobacteria > Allostella)
Genes are placed on KEGG's reference pathway by orthology. The organism may not use every step.
Class: Metabolism > Glycan biosynthesis and metabolism

Teichoic acids (TAs) are a class of cell surface glycopolymers found in the cell wall of Gram-positive bacteria. They are anionic polymers consisting of glycerol phosphate (GroP) or ribitol phosphate (RboP) repeat units linked by phosphodiester bonds. There are two types of teichoic acids: wall teichoic acid (WTA), which is attached to peptidoglycan by a disaccharide linkage unit, and lipoteichoic acid (LTA), which is attached to the plasma membrane by the Glc-DAG anchor. The repat units of both WTA and LTA may further be modified by glycosyl residues and/or D-alanine esters, generating structural variations.

Reactions:
  di-trans,poly-cis-Undecaprenyl diphosphate => di-trans,poly-cis-Undecaprenyl phosphate. di-trans,poly-cis-Undecaprenyl diphosphate + H2O <=> di-trans,poly-cis-Undecaprenyl phosphate + Orthophosphate (R05627, EC 3.6.1.27). Catalysed by undecaprenyl-diphosphatase: uppP (STAQ_36580); undecaprenyl-diphosphatase: STAQ_35430.
